Purine and Pyrimidine Biosynthesis in Ruegeria mobilis F1926
Subsystem of EMBL GEMs Ruegeria mobilis F1926, a genome-scale metabolic model of Ruegeria mobilis F1926. It holds 20 reactions and 20 genes.
The model file names no subsystems; reactions are grouped by the subsystem or pathway that their identifiers have in BiGG, VMH, KEGG or MetaCyc, so a group may be only a fragment of its pathway.

reaction | equation | compartment | EC | gene rule | PMID
Adenylosuccinate synthase | L-Aspartate + GTP + IMP => N6-(1,2-Dicarboxyethyl)-AMP + GDP + 2 H+ + Phosphate | cytosol | 6.3.4.4 | K529_RS04225 [WP_009176440_1] | -
Adenylsuccinate lyase | N6-(1,2-Dicarboxyethyl)-AMP <=> AMP + Fumarate | cytosol | 4.3.2.2 | purB [WP_005626479_1] | -
Adenylosuccinate lyase | (S)-2-[5-Amino-1-(5-phospho-D-ribosyl)imidazole-4-carboxamido]succinate <=> 5-Amino-1-(5-Phospho-D-ribosyl)imidazole-4-carboxamide + Fumarate | cytosol | 4.3.2.2 | purB [WP_005626479_1] | -
Phosphoribosylaminoimidazolecarboxamide formyltransferase | 10-Formyltetrahydrofolate + 5-Amino-1-(5-Phospho-D-ribosyl)imidazole-4-carboxamide <=> 5-Formamido-1-(5-phospho-D-ribosyl)imidazole-4-carboxamide + 5,6,7,8-Tetrahydrofolate | cytosol | 2.1.2.3 | purH [WP_005646027_1] | -
IMP cyclohydrolase | H2O + IMP <=> 5-Formamido-1-(5-phospho-D-ribosyl)imidazole-4-carboxamide | cytosol | 3.5.4.10 | purH [WP_005646027_1] | -
Phosphoribosylglycinamide formyltransferase | 10-Formyltetrahydrofolate + N1-(5-Phospho-D-ribosyl)glycinamide <=> N2-Formyl-N1-(5-phospho-D-ribosyl)glycinamide + H+ + 5,6,7,8-Tetrahydrofolate | cytosol | 2.1.2.2 | WP_005622615.1 | -
Phosphoribosylformylglycinamidine synthase | ATP + N2-Formyl-N1-(5-phospho-D-ribosyl)glycinamide + L-Glutamine + H2O => ADP + 2-(Formamido)-N1-(5-phospho-D-ribosyl)acetamidine + L-Glutamate + H+ + Phosphate | cytosol | 6.3.5.3 | purL [WP_005612072_1] | -
Phosphoribosylaminoimidazole synthase | ATP + 2-(Formamido)-N1-(5-phospho-D-ribosyl)acetamidine => ADP + 5-amino-1-(5-phospho-D-ribosyl)imidazole + 2 H+ + Phosphate | cytosol | 6.3.3.1 | purM [WP_005622613_1] | -
Aspartate carbamoyltransferase | L-Aspartate + Carbamoyl phosphate => N-Carbamoyl-L-aspartate + H+ + Phosphate | cytosol | 2.1.3.2 | K529_RS20410 [WP_005623776_1] | -
Dihydroorotase | (S)-Dihydroorotate + H2O <=> N-Carbamoyl-L-aspartate + H+ | cytosol | 3.5.2.3 | pyrC [WP_046002185_1] or pyrC [WP_046002614_1] | -
CTP synthase (glutamine) | ATP + L-Glutamine + H2O + UTP => ADP + CTP + L-Glutamate + 2 H+ + Phosphate | cytosol | 6.3.4.2 | K529_RS04200 [WP_005620851_1] | -
Dihydoorotic acid dehydrogenase  irreversible | (S)-Dihydroorotate + O2 => Hydrogen peroxide + Orotate | cytosol | 1.3.99.11 | - | -
Orotate phosphoribosyltransferase | Orotidine 5'-phosphate + Diphosphate <=> Orotate + 5-Phospho-alpha-D-ribose 1-diphosphate | cytosol | 2.4.2.10 | K529_RS05300 [WP_040643227_1] | -
Glutamine phosphoribosyldiphosphate amidotransferase | L-Glutamine + H2O + 5-Phospho-alpha-D-ribose 1-diphosphate => L-Glutamate + Diphosphate + 5-Phospho-beta-D-ribosylamine | cytosol | 2.4.2.14 | purF [WP_005622534_1] | -
Phosphoribosylglycinamide synthase | ATP + Glycine + 5-Phospho-beta-D-ribosylamine <=> ADP + N1-(5-Phospho-D-ribosyl)glycinamide + H+ + Phosphate | cytosol | 6.3.4.13 | purM [WP_005622613_1] or purD [WP_046002471_1] | -
IMP dehydrogenase | H2O + IMP + NAD+ => H+ + NADH + Xanthosine 5'-phosphate | cytosol | 1.1.1.205 | K529_RS21200 [WP_005613817_1] or guaB [WP_005615511_1] or K529_RS14055 [WP_005619529_1] | -
GMP synthase | ATP + Ammonium + Xanthosine 5'-phosphate => AMP + GMP + 2 H+ + Diphosphate | cytosol | 6.3.5.2 | K529_RS04975 [WP_005652898_1] | -
GMP synthase | ATP + L-Glutamine + H2O + Xanthosine 5'-phosphate => AMP + L-Glutamate + GMP + 2 H+ + Diphosphate | cytosol | 6.3.5.2 | guaA [WP_005611638_1] or WP_005641286.1 or K529_RS04975 [WP_005652898_1] | -
Orotidine-5'-phosphate decarboxylase | H+ + Orotidine 5'-phosphate => CO2 + UMP | cytosol | 4.1.1.23 | pyrF [WP_005648643_1] | -
Phosphoribosylaminoimidazolesuccinocarboxamide synthase | 5-amino-1-(5-phospho-D-ribosyl)imidazole-4-carboxylate + L-Aspartate + ATP => (S)-2-[5-Amino-1-(5-phospho-D-ribosyl)imidazole-4-carboxamido]succinate + ADP + H+ + Phosphate | cytosol | 6.3.2.6 | purC [WP_005607038_1] | -

Genes: purB, K529_RS04225, purH, K529_RS20410, K529_RS04200, pyrC, WP_005622615.1, purF, K529_RS04975, guaA, WP_005641286.1, K529_RS21200, guaB, K529_RS14055, pyrF, K529_RS05300, purM, purD, purC, purL